# Protein biosynthesis > ribosome biogenesis > large ribosomal subunit (LSU) > LSU processome > 60S ribosomal subunit cytoplasmic maturation

Organism: Oryza brachyantha
Source: MapMan bin assignment (PLAZA 5.0)

Protein biosynthesis > ribosome biogenesis > large ribosomal subunit (LSU) > LSU processome > 60S ribosomal subunit cytoplasmic maturation > ribosome assembly GTPase (LSG1) (2):
OB03G35330, OB12G25940

Protein biosynthesis > ribosome biogenesis > large ribosomal subunit (LSU) > LSU processome > 60S ribosomal subunit cytoplasmic maturation > maturation factor (REIL) (1):
LOC102721455

Protein biosynthesis > ribosome biogenesis > large ribosomal subunit (LSU) > LSU processome > 60S ribosomal subunit cytoplasmic maturation > maturation factor (NSA2) (1):
- LOC102706768 (ribosome biogenesis protein NSA2 homolog)

Protein biosynthesis > ribosome biogenesis > large ribosomal subunit (LSU) > LSU processome > 60S ribosomal subunit cytoplasmic maturation > elongation-factor-like regulatory GTPase (Efl1) (1):
OB03G35510

Protein biosynthesis > ribosome biogenesis > large ribosomal subunit (LSU) > LSU processome > 60S ribosomal subunit cytoplasmic maturation > maturation factor (Sdo1) (1):
- LOC102701424 (ribosome maturation protein SBDS)

Protein biosynthesis > ribosome biogenesis > large ribosomal subunit (LSU) > LSU processome > 60S ribosomal subunit cytoplasmic maturation > maturation factor (OLI2) (2):
- LOC102717093 (26S rRNA (cytosine-C(5))-methyltransferase NOP2B)
- OB02G37850

Protein biosynthesis > ribosome biogenesis > large ribosomal subunit (LSU) > LSU processome > 60S ribosomal subunit cytoplasmic maturation > maturation factor (GDP1) (1):
- LOC102699382 (G-patch domain-containing protein 1)

Protein biosynthesis > ribosome biogenesis > large ribosomal subunit (LSU) > LSU processome > 60S ribosomal subunit cytoplasmic maturation > ribosome assembly factor (eIF6) (2):
LOC102708543, LOC102714228

Identifier: 17.1.2.2.3
Parent bin: Protein biosynthesis > ribosome biogenesis > large ribosomal subunit (LSU) > LSU processome
Child terms with annotated genes: Protein biosynthesis > ribosome biogenesis > large ribosomal subunit (LSU) > LSU processome > 60S ribosomal subunit cytoplasmic maturation > ribosome assembly GTPase (LSG1) (2); Protein biosynthesis > ribosome biogenesis > large ribosomal subunit (LSU) > LSU processome > 60S ribosomal subunit cytoplasmic maturation > maturation factor (REIL) (1); Protein biosynthesis > ribosome biogenesis > large ribosomal subunit (LSU) > LSU processome > 60S ribosomal subunit cytoplasmic maturation > maturation factor (NSA2) (1); Protein biosynthesis > ribosome biogenesis > large ribosomal subunit (LSU) > LSU processome > 60S ribosomal subunit cytoplasmic maturation > elongation-factor-like regulatory GTPase (Efl1) (1); Protein biosynthesis > ribosome biogenesis > large ribosomal subunit (LSU) > LSU processome > 60S ribosomal subunit cytoplasmic maturation > maturation factor (Sdo1) (1); Protein biosynthesis > ribosome biogenesis > large ribosomal subunit (LSU) > LSU processome > 60S ribosomal subunit cytoplasmic maturation > maturation factor (OLI2) (2); Protein biosynthesis > ribosome biogenesis > large ribosomal subunit (LSU) > LSU processome > 60S ribosomal subunit cytoplasmic maturation > maturation factor (GDP1) (1); Protein biosynthesis > ribosome biogenesis > large ribosomal subunit (LSU) > LSU processome > 60S ribosomal subunit cytoplasmic maturation > ribosome assembly factor (eIF6) (2)
